Cellular respiration > oxidative phosphorylation > alternative NAD(P)H dehydrogenase activities > type-II NAD(P)H dehydrogenase activities
Aegilops tauschii, MapMan bin assignment (PLAZA 5.0)

Identifier: 2.4.2.1
Parent bin: Cellular respiration > oxidative phosphorylation > alternative NAD(P)H dehydrogenase activities
Child terms with annotated genes: Cellular respiration > oxidative phosphorylation > alternative NAD(P)H dehydrogenase activities > type-II NAD(P)H dehydrogenase activities > NAD(P)H dehydrogenase (NDA) (2); Cellular respiration > oxidative phosphorylation > alternative NAD(P)H dehydrogenase activities > type-II NAD(P)H dehydrogenase activities > NAD(P)H dehydrogenase (NDB) (3); Cellular respiration > oxidative phosphorylation > alternative NAD(P)H dehydrogenase activities > type-II NAD(P)H dehydrogenase activities > NAD(P)H dehydrogenase (NDC) (1)

Cellular respiration > oxidative phosphorylation > alternative NAD(P)H dehydrogenase activities > type-II NAD(P)H dehydrogenase activities > NAD(P)H dehydrogenase (NDA) (2):
AET2Gv20428600 AET3Gv20787900

Cellular respiration > oxidative phosphorylation > alternative NAD(P)H dehydrogenase activities > type-II NAD(P)H dehydrogenase activities > NAD(P)H dehydrogenase (NDB) (3):
- AET7Gv20766900
- AET7Gv21081800
- AET3Gv20734800

Cellular respiration > oxidative phosphorylation > alternative NAD(P)H dehydrogenase activities > type-II NAD(P)H dehydrogenase activities > NAD(P)H dehydrogenase (NDC) (1):
- AET7Gv20449600
